Organism: Paraburkholderia fynbosensis. Proteins placed by automatic annotation (unreviewed entries).

Sub-pathway: IMP from 5-formamido-1-(5-phospho-D-ribosyl)imidazole-4-carboxamide
Step 1 of 1: IMP cyclohydrolase (EC 3.5.4.10); phosphoribosylaminoimidazolecarboxamide formyltransferase (EC 2.1.2.3). Genes: purH (LMG27177_00737, A0A6J5FFW3)
  IMP + H2O = 5-formamido-1-(5-phospho-D-ribosyl)imidazole-4-carboxamide [RHEA:18445]
  (6R)-10-formyltetrahydrofolate + 5-amino-1-(5-phospho-beta-D-ribosyl)imidazole-4-carboxamide = 5-formamido-1-(5-phospho-D-ribosyl)imidazole-4-carboxamide + (6S)-5,6,7,8-tetrahydrofolate [RHEA:22192]

Sub-pathway: N(1)-(5-phospho-D-ribosyl)glycinamide from 5-phospho-alpha-D-ribose 1-diphosphate
Step 1 of 2: amidophosphoribosyltransferase (EC 2.4.2.14). Genes: purF (LMG27177_06437, A0A6J5GY18)
  5-phospho-beta-D-ribosylamine + L-glutamate + diphosphate = 5-phospho-alpha-D-ribose 1-diphosphate + L-glutamine + H2O [RHEA:14905]
Step 2 of 2: phosphoribosylamine--glycine ligase (EC 6.3.4.13). Genes: purD (LMG27177_03718, A0A6J5G947)
  5-phospho-beta-D-ribosylamine + glycine + ATP = N(1)-(5-phospho-beta-D-ribosyl)glycinamide + ADP + phosphate + H(+) [RHEA:17453]

Sub-pathway: N(2)-formyl-N(1)-(5-phospho-D-ribosyl)glycinamide from N(1)-(5-phospho-D-ribosyl)glycinamide (10-formyl THF route)
Step 1 of 1: phosphoribosylglycinamide formyltransferase 1 (EC 2.1.2.2). Genes: purN (LMG27177_00943, A0A6J5FIK3)
  N(1)-(5-phospho-beta-D-ribosyl)glycinamide + (6R)-10-formyltetrahydrofolate = N(2)-formyl-N(1)-(5-phospho-beta-D-ribosyl)glycinamide + (6S)-5,6,7,8-tetrahydrofolate + H(+) [RHEA:15053]

Sub-pathway: N(2)-formyl-N(1)-(5-phospho-D-ribosyl)glycinamide from N(1)-(5-phospho-D-ribosyl)glycinamide (formate route)
Step 1 of 1: phosphoribosylglycinamide formyltransferase 2 (EC 6.3.1.21). Genes: purT (LMG27177_03775, A0A6J5G7K7)
  N(1)-(5-phospho-beta-D-ribosyl)glycinamide + formate + ATP = N(2)-formyl-N(1)-(5-phospho-beta-D-ribosyl)glycinamide + ADP + phosphate + H(+) [RHEA:24829]

Sub-pathway: 5-amino-1-(5-phospho-D-ribosyl)imidazole from N(2)-formyl-N(1)-(5-phospho-D-ribosyl)glycinamide
Step 1 of 2: phosphoribosylformylglycinamidine synthase (EC 6.3.5.3). Genes: purL (LMG27177_00157, A0A6J5FFC4)
  N(2)-formyl-N(1)-(5-phospho-beta-D-ribosyl)glycinamide + L-glutamine + ATP + H2O = 2-formamido-N(1)-(5-O-phospho-beta-D-ribosyl)acetamidine + L-glutamate + ADP + phosphate + H(+) [RHEA:17129]
Step 2 of 2: phosphoribosylformylglycinamidine cyclo-ligase (EC 6.3.3.1). Genes: purM (LMG27177_01507, A0A6J5FND4)
  2-formamido-N(1)-(5-O-phospho-beta-D-ribosyl)acetamidine + ATP = 5-amino-1-(5-phospho-beta-D-ribosyl)imidazole + ADP + phosphate + H(+) [RHEA:23032]

Sub-pathway: 5-amino-1-(5-phospho-D-ribosyl)imidazole-4-carboxylate from 5-amino-1-(5-phospho-D-ribosyl)imidazole (N5-CAIR route)
Step 1 of 2: 5-(carboxyamino)imidazole ribonucleotide synthase (EC 6.3.4.18). Genes: purK (LMG27177_00806, A0A6J5FKU7)
  5-amino-1-(5-phospho-beta-D-ribosyl)imidazole + hydrogencarbonate + ATP = 5-carboxyamino-1-(5-phospho-D-ribosyl)imidazole + ADP + phosphate + 2 H(+) [RHEA:19317]
Step 2 of 2: 5-(carboxyamino)imidazole ribonucleotide mutase (EC 5.4.99.18). Genes: purE (LMG27177_00805, A0A6J5FHI2)
  5-carboxyamino-1-(5-phospho-D-ribosyl)imidazole + H(+) = 5-amino-1-(5-phospho-D-ribosyl)imidazole-4-carboxylate [RHEA:13193]

Sub-pathway: 5-amino-1-(5-phospho-D-ribosyl)imidazole-4-carboxamide from 5-amino-1-(5-phospho-D-ribosyl)imidazole-4-carboxylate
Step 1 of 2: phosphoribosylaminoimidazolesuccinocarboxamide synthase (EC 6.3.2.6). Genes: purC (LMG27177_00804, A0A6J5FJT2)
  5-amino-1-(5-phospho-D-ribosyl)imidazole-4-carboxylate + L-aspartate + ATP = (2S)-2-[5-amino-1-(5-phospho-beta-D-ribosyl)imidazole-4-carboxamido]succinate + ADP + phosphate + 2 H(+) [RHEA:22628]
Step 2 of 2: adenylosuccinate lyase (EC 4.3.2.2). Genes: purB (LMG27177_00714, A0A6J5FGX6)
  N(6)-(1,2-dicarboxyethyl)-AMP = fumarate + AMP [RHEA:16853]
  (2S)-2-[5-amino-1-(5-phospho-beta-D-ribosyl)imidazole-4-carboxamido]succinate = 5-amino-1-(5-phospho-beta-D-ribosyl)imidazole-4-carboxamide + fumarate [RHEA:23920]

Sub-pathway: formate from 10-formyl-5,6,7,8-tetrahydrofolate
Step 1 of 1: formyltetrahydrofolate deformylase (EC 3.5.1.10). Genes: purU_1 (LMG27177_05092, A0A6J5GLR3), purU_2 (LMG27177_05940, A0A6J5GRC9)
  (6R)-10-formyltetrahydrofolate + H2O = (6S)-5,6,7,8-tetrahydrofolate + formate + H(+) [RHEA:19833]

Pathway: IMP biosynthesis via de novo pathway (purine metabolism) in Paraburkholderia fynbosensis.
